Organism: Oryza sativa Japonica Group
Source: PlantRegMap (part 2 of 2)

Genes with the motif in their promoter, continued:
LOC_Os06g36670, LOC_Os06g36800, LOC_Os06g37890, LOC_Os06g38019, LOC_Os06g38930, LOC_Os06g39515, LOC_Os06g39740, LOC_Os06g39900, LOC_Os06g40370, LOC_Os06g40390, LOC_Os06g40415, LOC_Os06g40650, LOC_Os06g40880, LOC_Os06g40890, LOC_Os06g40950, LOC_Os06g41180, LOC_Os06g41640, LOC_Os06g42430, LOC_Os06g42510, LOC_Os06g42570, LOC_Os06g44040, LOC_Os06g44210, LOC_Os06g44690, LOC_Os06g44900, LOC_Os06g45110,
LOC_Os06g45200, LOC_Os06g45220, LOC_Os06g45580, LOC_Os06g45640, LOC_Os06g46060, LOC_Os06g46560, LOC_Os06g48030, LOC_Os06g48120, LOC_Os06g48330, LOC_Os06g48370, LOC_Os06g48380, LOC_Os06g48400, LOC_Os06g48500, LOC_Os06g48520, LOC_Os06g48750, LOC_Os06g49220, LOC_Os06g49460, LOC_Os06g49480, LOC_Os06g49770, LOC_Os06g49790, LOC_Os06g49820, LOC_Os06g49930, LOC_Os06g50020, LOC_Os06g50490, LOC_Os06g50539,
LOC_Os06g50580, LOC_Os06g50670, LOC_Os06g50706, LOC_Os06g50742, LOC_Os06g50840, LOC_Os06g51470, LOC_Os06g51520, LOC_Os07g01030, LOC_Os07g01340, LOC_Os07g01740, LOC_Os07g01820, LOC_Os07g01900, LOC_Os07g02120, LOC_Os07g02430, LOC_Os07g02620, LOC_Os07g02740, LOC_Os07g03090, LOC_Os07g03337, LOC_Os07g03427, LOC_Os07g03520, LOC_Os07g03910, LOC_Os07g04290, LOC_Os07g04300, LOC_Os07g04340, LOC_Os07g04480,
LOC_Os07g04960, LOC_Os07g05150, LOC_Os07g05160, LOC_Os07g05500, LOC_Os07g05640, LOC_Os07g05790, LOC_Os07g05930, LOC_Os07g06010, LOC_Os07g06020, LOC_Os07g06420, LOC_Os07g06700, LOC_Os07g07450, LOC_Os07g07470, LOC_Os07g08460, LOC_Os07g08760, LOC_Os07g09180, LOC_Os07g09400, LOC_Os07g09540, LOC_Os07g09890, LOC_Os07g10440, LOC_Os07g10960, LOC_Os07g11040, LOC_Os07g11100, LOC_Os07g11110, LOC_Os07g11220,
LOC_Os07g11420, LOC_Os07g11820, LOC_Os07g11830, LOC_Os07g12030, LOC_Os07g12210, LOC_Os07g12304, LOC_Os07g12320, LOC_Os07g12560, LOC_Os07g13060, LOC_Os07g13170, LOC_Os07g13270, LOC_Os07g13860, LOC_Os07g14310, LOC_Os07g14430, LOC_Os07g14470, LOC_Os07g14530, LOC_Os07g14790, LOC_Os07g15070, LOC_Os07g15530, LOC_Os07g15790, LOC_Os07g16040, LOC_Os07g16190, LOC_Os07g16450, LOC_Os07g16530, LOC_Os07g16550,
LOC_Os07g16560, LOC_Os07g16580, LOC_Os07g16840, LOC_Os07g16990, LOC_Os07g17230, LOC_Os07g17430, LOC_Os07g17500, LOC_Os07g17530, LOC_Os07g17940, LOC_Os07g17960, LOC_Os07g18070, LOC_Os07g18080, LOC_Os07g18110, LOC_Os07g18570, LOC_Os07g18750, LOC_Os07g19210, LOC_Os07g20164, LOC_Os07g20410, LOC_Os07g20470, LOC_Os07g20590, LOC_Os07g20600, LOC_Os07g20820, LOC_Os07g22290, LOC_Os07g22320, LOC_Os07g22534,
LOC_Os07g23670, LOC_Os07g23760, LOC_Os07g25030, LOC_Os07g25100, LOC_Os07g25220, LOC_Os07g25440, LOC_Os07g25800, LOC_Os07g26090, LOC_Os07g26250, LOC_Os07g26330, LOC_Os07g27740, LOC_Os07g27910, LOC_Os07g27950, LOC_Os07g28220, LOC_Os07g28460, LOC_Os07g28630, LOC_Os07g28750, LOC_Os07g28780, LOC_Os07g29200, LOC_Os07g29290, LOC_Os07g29770, LOC_Os07g29850, LOC_Os07g29980, LOC_Os07g30154, LOC_Os07g30774,
LOC_Os07g30820, LOC_Os07g30910, LOC_Os07g31240, LOC_Os07g31430, LOC_Os07g31910, LOC_Os07g31920, LOC_Os07g32740, LOC_Os07g32890, LOC_Os07g32900, LOC_Os07g32970, LOC_Os07g33320, LOC_Os07g33670, LOC_Os07g33720, LOC_Os07g33820, LOC_Os07g34080, LOC_Os07g34120, LOC_Os07g34140, LOC_Os07g34160, LOC_Os07g34210, LOC_Os07g34529, LOC_Os07g34770, LOC_Os07g34980, LOC_Os07g35120, LOC_Os07g35410, LOC_Os07g35810,
LOC_Os07g36160, LOC_Os07g36810, LOC_Os07g36940, LOC_Os07g38000, LOC_Os07g38310, LOC_Os07g38420, LOC_Os07g38440, LOC_Os07g38940, LOC_Os07g39290, LOC_Os07g39600, LOC_Os07g40420, LOC_Os07g41439, LOC_Os07g41640, LOC_Os07g41730, LOC_Os07g41830, LOC_Os07g41930, LOC_Os07g42030, LOC_Os07g42070, LOC_Os07g43040, LOC_Os07g43140, LOC_Os07g43180, LOC_Os07g43690, LOC_Os07g43700, LOC_Os07g43950, LOC_Os07g44170,
LOC_Os07g44860, LOC_Os07g45064, LOC_Os07g45580, LOC_Os07g45780, LOC_Os07g45900, LOC_Os07g46110, LOC_Os07g46180, LOC_Os07g46790, LOC_Os07g46940, LOC_Os07g48110, LOC_Os07g48360, LOC_Os07g48550, LOC_Os07g48880, LOC_Os07g49240, LOC_Os07g49280, LOC_Os07g49370, LOC_Os08g01180, LOC_Os08g01240, LOC_Os08g01380, LOC_Os08g01720, LOC_Os08g01794, LOC_Os08g01940, LOC_Os08g01990, LOC_Os08g02000, LOC_Os08g02150,
LOC_Os08g02580, LOC_Os08g03010, LOC_Os08g03150, LOC_Os08g03330, LOC_Os08g03700, LOC_Os08g04160, LOC_Os08g04370, LOC_Os08g04440, LOC_Os08g04860, LOC_Os08g04880, LOC_Os08g05160, LOC_Os08g05440, LOC_Os08g05470, LOC_Os08g05570, LOC_Os08g05780, LOC_Os08g05970, LOC_Os08g06470, LOC_Os08g06870, LOC_Os08g06880, LOC_Os08g06980, LOC_Os08g07120, LOC_Os08g07490, LOC_Os08g07650, LOC_Os08g07960, LOC_Os08g08300,
LOC_Os08g08690, LOC_Os08g08940, LOC_Os08g08990, LOC_Os08g09180, LOC_Os08g09630, LOC_Os08g10220, LOC_Os08g10290, LOC_Os08g10430, LOC_Os08g10520, LOC_Os08g10730, LOC_Os08g11090, LOC_Os08g11110, LOC_Os08g11380, LOC_Os08g11820, LOC_Os08g12010, LOC_Os08g12270, LOC_Os08g12500, LOC_Os08g12860, LOC_Os08g12980, LOC_Os08g13290, LOC_Os08g13350, LOC_Os08g13740, LOC_Os08g13830, LOC_Os08g13870, LOC_Os08g14510,
LOC_Os08g14620, LOC_Os08g14670, LOC_Os08g14930, LOC_Os08g15840, LOC_Os08g15940, LOC_Os08g16100, LOC_Os08g16220, LOC_Os08g16255, LOC_Os08g16260, LOC_Os08g16300, LOC_Os08g16790, LOC_Os08g16810, LOC_Os08g16940, LOC_Os08g17530, LOC_Os08g17784, LOC_Os08g18180, LOC_Os08g18760, LOC_Os08g19220, LOC_Os08g19340, LOC_Os08g19940, LOC_Os08g19990, LOC_Os08g20740, LOC_Os08g21100, LOC_Os08g21390, LOC_Os08g21590,
LOC_Os08g22670, LOC_Os08g22990, LOC_Os08g23060, LOC_Os08g24310, LOC_Os08g24410, LOC_Os08g24580, LOC_Os08g24900, LOC_Os08g24960, LOC_Os08g25000, LOC_Os08g25190, LOC_Os08g25340, LOC_Os08g25500, LOC_Os08g25720, LOC_Os08g25990, LOC_Os08g26290, LOC_Os08g26400, LOC_Os08g26710, LOC_Os08g26890, LOC_Os08g26920, LOC_Os08g27180, LOC_Os08g27400, LOC_Os08g27580, LOC_Os08g28080, LOC_Os08g28160, LOC_Os08g28214,
LOC_Os08g28520, LOC_Os08g28970, LOC_Os08g29250, LOC_Os08g29280, LOC_Os08g29680, LOC_Os08g29940, LOC_Os08g30010, LOC_Os08g30330, LOC_Os08g30460, LOC_Os08g30600, LOC_Os08g30610, LOC_Os08g30760, LOC_Os08g30770, LOC_Os08g31550, LOC_Os08g31780, LOC_Os08g31980, LOC_Os08g32150, LOC_Os08g32200, LOC_Os08g32220, LOC_Os08g32790, LOC_Os08g33479, LOC_Os08g33500, LOC_Os08g34180, LOC_Os08g34600, LOC_Os08g34930,
LOC_Os08g35050, LOC_Os08g35480, LOC_Os08g35560, LOC_Os08g35690, LOC_Os08g35780, LOC_Os08g36080, LOC_Os08g36720, LOC_Os08g36890, LOC_Os08g37570, LOC_Os08g38010, LOC_Os08g38360, LOC_Os08g38710, LOC_Os08g38910, LOC_Os08g38920, LOC_Os08g39150, LOC_Os08g39770, LOC_Os08g39860, LOC_Os08g40150, LOC_Os08g40200, LOC_Os08g40570, LOC_Os08g40870, LOC_Os08g41110, LOC_Os08g41160, LOC_Os08g41480, LOC_Os08g41660,
LOC_Os08g41700, LOC_Os08g41870, LOC_Os08g42340, LOC_Os08g42410, LOC_Os08g42530, LOC_Os08g42820, LOC_Os08g43110, LOC_Os08g43500, LOC_Os08g44110, LOC_Os08g44190, LOC_Os08g44240, LOC_Os08g44880, LOC_Os08g45160, LOC_Os09g01020, LOC_Os09g01100, LOC_Os09g01280, LOC_Os09g01480, LOC_Os09g01630, LOC_Os09g01910, LOC_Os09g02000, LOC_Os09g02100, LOC_Os09g02360, LOC_Os09g02800, LOC_Os09g02805, LOC_Os09g02940,
LOC_Os09g03030, LOC_Os09g03290, LOC_Os09g03430, LOC_Os09g03440, LOC_Os09g03610, LOC_Os09g04130, LOC_Os09g04170, LOC_Os09g06170, LOC_Os09g06200, LOC_Os09g06370, LOC_Os09g06410, LOC_Os09g06430, LOC_Os09g06450, LOC_Os09g06660, LOC_Os09g06710, LOC_Os09g06780, LOC_Os09g06790, LOC_Os09g07000, LOC_Os09g07180, LOC_Os09g07340, LOC_Os09g08120, LOC_Os09g08990, LOC_Os09g09160, LOC_Os09g09260, LOC_Os09g09500,
LOC_Os09g09510, LOC_Os09g09560, LOC_Os09g09640, LOC_Os09g10000, LOC_Os09g10170, LOC_Os09g10220, LOC_Os09g10650, LOC_Os09g10780, LOC_Os09g10840, LOC_Os09g11070, LOC_Os09g11400, LOC_Os09g11460, LOC_Os09g11470, LOC_Os09g11750, LOC_Os09g11900, LOC_Os09g12190, LOC_Os09g12220, LOC_Os09g12630, LOC_Os09g12730, LOC_Os09g12830, LOC_Os09g12890, LOC_Os09g13190, LOC_Os09g13200, LOC_Os09g13350, LOC_Os09g13500,
LOC_Os09g13530, LOC_Os09g13550, LOC_Os09g13670, LOC_Os09g13800, LOC_Os09g14390, LOC_Os09g14430, LOC_Os09g14770, LOC_Os09g14930, LOC_Os09g14990, LOC_Os09g15300, LOC_Os09g15510, LOC_Os09g15639, LOC_Os09g16370, LOC_Os09g16400, LOC_Os09g16850, LOC_Os09g16880, LOC_Os09g16930, LOC_Os09g16995, LOC_Os09g17280, LOC_Os09g17400, LOC_Os09g17450, LOC_Os09g17790, LOC_Os09g18280, LOC_Os09g18310, LOC_Os09g18380,
LOC_Os09g19250, LOC_Os09g19400, LOC_Os09g19550, LOC_Os09g20024, LOC_Os09g20890, LOC_Os09g21570, LOC_Os09g21580, LOC_Os09g21830, LOC_Os09g21840, LOC_Os09g22530, LOC_Os09g23110, LOC_Os09g23140, LOC_Os09g23220, LOC_Os09g23340, LOC_Os09g23490, LOC_Os09g23540, LOC_Os09g23810, LOC_Os09g24130, LOC_Os09g24490, LOC_Os09g24650, LOC_Os09g25250, LOC_Os09g25340, LOC_Os09g25770, LOC_Os09g26020, LOC_Os09g26490,
LOC_Os09g26710, LOC_Os09g27080, LOC_Os09g27744, LOC_Os09g28220, LOC_Os09g28260, LOC_Os09g28390, LOC_Os09g28550, LOC_Os09g29060, LOC_Os09g29420, LOC_Os09g30210, LOC_Os09g30270, LOC_Os09g31360, LOC_Os09g31458, LOC_Os09g31478, LOC_Os09g31490, LOC_Os09g32025, LOC_Os09g32370, LOC_Os09g32680, LOC_Os09g32820, LOC_Os09g33550, LOC_Os09g33600, LOC_Os09g33730, LOC_Os09g33740, LOC_Os09g35810, LOC_Os09g36270,
LOC_Os09g36460, LOC_Os09g37090, LOC_Os09g37210, LOC_Os09g37446, LOC_Os09g37650, LOC_Os09g38239, LOC_Os09g38268, LOC_Os09g38840, LOC_Os09g39150, LOC_Os09g39750, LOC_Os10g01010, LOC_Os10g01134, LOC_Os10g01410, LOC_Os10g01450, LOC_Os10g01510, LOC_Os10g01720, LOC_Os10g02220, LOC_Os10g02330, LOC_Os10g02340, LOC_Os10g02640, LOC_Os10g03090, LOC_Os10g03270, LOC_Os10g03470, LOC_Os10g03669, LOC_Os10g04342,
LOC_Os10g04380, LOC_Os10g04480, LOC_Os10g04625, LOC_Os10g04674, LOC_Os10g05130, LOC_Os10g05190, LOC_Os10g05210, LOC_Os10g05340, LOC_Os10g05430, LOC_Os10g05520, LOC_Os10g05970, LOC_Os10g06250, LOC_Os10g06270, LOC_Os10g06730, LOC_Os10g07004, LOC_Os10g07530, LOC_Os10g07994, LOC_Os10g08018, LOC_Os10g08250, LOC_Os10g08290, LOC_Os10g08319, LOC_Os10g08340, LOC_Os10g08610, LOC_Os10g08660, LOC_Os10g08710,
LOC_Os10g09860, LOC_Os10g10040, LOC_Os10g10050, LOC_Os10g10244, LOC_Os10g10370, LOC_Os10g10460, LOC_Os10g10700, LOC_Os10g10720, LOC_Os10g10780, LOC_Os10g11210, LOC_Os10g11270, LOC_Os10g11730, LOC_Os10g12520, LOC_Os10g12560, LOC_Os10g12570, LOC_Os10g12760, LOC_Os10g12770, LOC_Os10g13360, LOC_Os10g13430, LOC_Os10g13730, LOC_Os10g13840, LOC_Os10g14050, LOC_Os10g14930, LOC_Os10g16530, LOC_Os10g16900,
LOC_Os10g17000, LOC_Os10g17260, LOC_Os10g17280, LOC_Os10g17310, LOC_Os10g17489, LOC_Os10g17820, LOC_Os10g17950, LOC_Os10g18640, LOC_Os10g18704, LOC_Os10g18810, LOC_Os10g19020, LOC_Os10g19140, LOC_Os10g19322, LOC_Os10g20030, LOC_Os10g20430, LOC_Os10g21266, LOC_Os10g21720, LOC_Os10g21880, LOC_Os10g22220, LOC_Os10g22370, LOC_Os10g23290, LOC_Os10g24004, LOC_Os10g24490, LOC_Os10g24500, LOC_Os10g24520,
LOC_Os10g24590, LOC_Os10g24630, LOC_Os10g24860, LOC_Os10g25150, LOC_Os10g25560, LOC_Os10g25640, LOC_Os10g26130, LOC_Os10g26380, LOC_Os10g26420, LOC_Os10g26520, LOC_Os10g26980, LOC_Os10g27050, LOC_Os10g28070, LOC_Os10g28130, LOC_Os10g28610, LOC_Os10g29700, LOC_Os10g30290, LOC_Os10g30450, LOC_Os10g31390, LOC_Os10g31500, LOC_Os10g31670, LOC_Os10g32960, LOC_Os10g33050, LOC_Os10g33275, LOC_Os10g33470,
LOC_Os10g33710, LOC_Os10g33950, LOC_Os10g34580, LOC_Os10g35370, LOC_Os10g35680, LOC_Os10g35920, LOC_Os10g36350, LOC_Os10g37160, LOC_Os10g37190, LOC_Os10g37210, LOC_Os10g37820, LOC_Os10g37970, LOC_Os10g38820, LOC_Os10g39350, LOC_Os10g39910, LOC_Os10g40420, LOC_Os10g40960, LOC_Os10g41560, LOC_Os10g41870, LOC_Os10g42340, LOC_Os10g42720, LOC_Os10g42860, LOC_Os10g42920, LOC_Os11g01300, LOC_Os11g01960,
LOC_Os11g02110, LOC_Os11g02540, LOC_Os11g03170, LOC_Os11g03540, LOC_Os11g03740, LOC_Os11g03794, LOC_Os11g03820, LOC_Os11g04040, LOC_Os11g04310, LOC_Os11g04409, LOC_Os11g04680, LOC_Os11g04860, LOC_Os11g05270, LOC_Os11g05310, LOC_Os11g05590, LOC_Os11g05660, LOC_Os11g05690, LOC_Os11g05840, LOC_Os11g05890, LOC_Os11g06100, LOC_Os11g06234, LOC_Os11g06640, LOC_Os11g06730, LOC_Os11g06870, LOC_Os11g06980,
LOC_Os11g07000, LOC_Os11g07170, LOC_Os11g07200, LOC_Os11g07580, LOC_Os11g08640, LOC_Os11g09140, LOC_Os11g09350, LOC_Os11g09790, LOC_Os11g09890, LOC_Os11g10440, LOC_Os11g10480, LOC_Os11g10550, LOC_Os11g10590, LOC_Os11g10750, LOC_Os11g10760, LOC_Os11g10860, LOC_Os11g10950, LOC_Os11g11540, LOC_Os11g11800, LOC_Os11g12230, LOC_Os11g12520, LOC_Os11g12800, LOC_Os11g12830, LOC_Os11g12840, LOC_Os11g12850,
LOC_Os11g12860, LOC_Os11g14340, LOC_Os11g14350, LOC_Os11g14470, LOC_Os11g14510, LOC_Os11g14620, LOC_Os11g14640, LOC_Os11g14990, LOC_Os11g15000, LOC_Os11g15140, LOC_Os11g15190, LOC_Os11g15310, LOC_Os11g15350, LOC_Os11g15620, LOC_Os11g16780, LOC_Os11g16790, LOC_Os11g16890, LOC_Os11g16900, LOC_Os11g17080, LOC_Os11g17100, LOC_Os11g17840, LOC_Os11g18490, LOC_Os11g18550, LOC_Os11g18580, LOC_Os11g18961,
LOC_Os11g19010, LOC_Os11g19250, LOC_Os11g19440, LOC_Os11g19550, LOC_Os11g19700, LOC_Os11g19720, LOC_Os11g19780, LOC_Os11g20239, LOC_Os11g20450, LOC_Os11g20460, LOC_Os11g21900, LOC_Os11g22110, LOC_Os11g22150, LOC_Os11g22420, LOC_Os11g22850, LOC_Os11g23242, LOC_Os11g23820, LOC_Os11g23940, LOC_Os11g24650, LOC_Os11g24860, LOC_Os11g24964, LOC_Os11g25010, LOC_Os11g25610, LOC_Os11g26080, LOC_Os11g26440,
LOC_Os11g26920, LOC_Os11g26950, LOC_Os11g27150, LOC_Os11g27240, LOC_Os11g27264, LOC_Os11g27840, LOC_Os11g28010, LOC_Os11g28310, LOC_Os11g28580, LOC_Os11g28610, LOC_Os11g28990, LOC_Os11g29060, LOC_Os11g29200, LOC_Os11g29390, LOC_Os11g29630, LOC_Os11g29660, LOC_Os11g29700, LOC_Os11g29840, LOC_Os11g30070, LOC_Os11g30860, LOC_Os11g31180, LOC_Os11g31440, LOC_Os11g31730, LOC_Os11g32360, LOC_Os11g32400,
LOC_Os11g32570, LOC_Os11g32650, LOC_Os11g33090, LOC_Os11g33454, LOC_Os11g33950, LOC_Os11g33990, LOC_Os11g34040, LOC_Os11g34440, LOC_Os11g34720, LOC_Os11g34880, LOC_Os11g35480, LOC_Os11g36090, LOC_Os11g36170, LOC_Os11g36230, LOC_Os11g36310, LOC_Os11g36560, LOC_Os11g36990, LOC_Os11g37080, LOC_Os11g37310, LOC_Os11g37490, LOC_Os11g37500, LOC_Os11g37590, LOC_Os11g37600, LOC_Os11g38090, LOC_Os11g38300,
LOC_Os11g38462, LOC_Os11g38560, LOC_Os11g38700, LOC_Os11g39030, LOC_Os11g39240, LOC_Os11g39450, LOC_Os11g40009, LOC_Os11g40180, LOC_Os11g40680, LOC_Os11g40700, LOC_Os11g40950, LOC_Os11g41020, LOC_Os11g41130, LOC_Os11g41190, LOC_Os11g41240, LOC_Os11g41250, LOC_Os11g41365, LOC_Os11g41540, LOC_Os11g42190, LOC_Os11g42260, LOC_Os11g42430, LOC_Os11g42550, LOC_Os11g42790, LOC_Os11g42900, LOC_Os11g43030,
LOC_Os11g43330, LOC_Os11g43470, LOC_Os11g43590, LOC_Os11g43750, LOC_Os11g43950, LOC_Os11g44830, LOC_Os11g44870, LOC_Os11g44970, LOC_Os11g45160, LOC_Os11g45290, LOC_Os11g45650, LOC_Os11g46190, LOC_Os11g46840, LOC_Os11g46940, LOC_Os11g47150, LOC_Os11g47290, LOC_Os11g47320, LOC_Os11g47740, LOC_Os12g01180, LOC_Os12g01650, LOC_Os12g01744, LOC_Os12g01860, LOC_Os12g02340, LOC_Os12g02420, LOC_Os12g03510,
LOC_Os12g03780, LOC_Os12g03950, LOC_Os12g04110, LOC_Os12g04180, LOC_Os12g04670, LOC_Os12g05510, LOC_Os12g05650, LOC_Os12g05720, LOC_Os12g06030, LOC_Os12g06250, LOC_Os12g06960, LOC_Os12g06970, LOC_Os12g07030, LOC_Os12g07310, LOC_Os12g07630, LOC_Os12g08020, LOC_Os12g08070, LOC_Os12g08320, LOC_Os12g08780, LOC_Os12g08810, LOC_Os12g08950, LOC_Os12g09190, LOC_Os12g09440, LOC_Os12g09770, LOC_Os12g10250,
LOC_Os12g10320, LOC_Os12g10570, LOC_Os12g10660, LOC_Os12g10880, LOC_Os12g11130, LOC_Os12g12210, LOC_Os12g12230, LOC_Os12g12420, LOC_Os12g12514, LOC_Os12g12800, LOC_Os12g13070, LOC_Os12g13190, LOC_Os12g13230, LOC_Os12g13295, LOC_Os12g13430, LOC_Os12g13550, LOC_Os12g14100, LOC_Os12g14190, LOC_Os12g14780, LOC_Os12g15510, LOC_Os12g15540, LOC_Os12g16380, LOC_Os12g16390, LOC_Os12g16400, LOC_Os12g16780,
LOC_Os12g16850, LOC_Os12g17070, LOC_Os12g17260, LOC_Os12g17860, LOC_Os12g17960, LOC_Os12g18020, LOC_Os12g18520, LOC_Os12g18729, LOC_Os12g19190, LOC_Os12g19200, LOC_Os12g20120, LOC_Os12g20190, LOC_Os12g21670, LOC_Os12g22340, LOC_Os12g22720, LOC_Os12g22890, LOC_Os12g23080, LOC_Os12g23250, LOC_Os12g23980, LOC_Os12g24230, LOC_Os12g24260, LOC_Os12g24680, LOC_Os12g24690, LOC_Os12g25130, LOC_Os12g25290,
LOC_Os12g25320, LOC_Os12g25600, LOC_Os12g25640, LOC_Os12g25734, LOC_Os12g25840, LOC_Os12g26600, LOC_Os12g26630, LOC_Os12g26900, LOC_Os12g27070, LOC_Os12g27130, LOC_Os12g27140, LOC_Os12g27200, LOC_Os12g27350, LOC_Os12g28050, LOC_Os12g28070, LOC_Os12g28450, LOC_Os12g28510, LOC_Os12g28560, LOC_Os12g28600, LOC_Os12g28730, LOC_Os12g29390, LOC_Os12g29420, LOC_Os12g29480, LOC_Os12g29510, LOC_Os12g29580,
LOC_Os12g29850, LOC_Os12g30200, LOC_Os12g30390, LOC_Os12g30540, LOC_Os12g30770, LOC_Os12g30790, LOC_Os12g30824, LOC_Os12g31030, LOC_Os12g31140, LOC_Os12g31200, LOC_Os12g31340, LOC_Os12g31420, LOC_Os12g31430, LOC_Os12g31600, LOC_Os12g31850, LOC_Os12g31860, LOC_Os12g32240, LOC_Os12g32300, LOC_Os12g32740, LOC_Os12g33780, LOC_Os12g34054, LOC_Os12g34250, LOC_Os12g34650, LOC_Os12g34796, LOC_Os12g35660,
LOC_Os12g35730, LOC_Os12g35980, LOC_Os12g36230, LOC_Os12g36470, LOC_Os12g36500, LOC_Os12g36750, LOC_Os12g36910, LOC_Os12g37220, LOC_Os12g37419, LOC_Os12g37440, LOC_Os12g37710, LOC_Os12g37760, LOC_Os12g37810, LOC_Os12g37970, LOC_Os12g38040, LOC_Os12g38350, LOC_Os12g38360, LOC_Os12g38690, LOC_Os12g38840, LOC_Os12g40500, LOC_Os12g40700, LOC_Os12g41360, LOC_Os12g41450, LOC_Os12g41760, LOC_Os12g41950,
LOC_Os12g42480, LOC_Os12g42760, LOC_Os12g42910, LOC_Os12g43220, LOC_Os12g43380, LOC_Os12g43470, LOC_Os12g43550, LOC_Os12g43570, LOC_Os12g44030, PHT4;5, PHT4;6, TGAL4, TOP6B

Regulon: LOC_Os07g39320 targets
